Organism: Streptomyces mobaraensis. Proteins placed by automatic annotation (unreviewed entries).

Member: coproporphyrinogen III oxidase (coproporphyrin-forming) (EC 1.3.3.15). Genes: hemG (FRZ00_16530, A0A5N5W675), hemG (FRZ00_11400, A0A5N5W9W6)
  coproporphyrinogen III + 3 O2 = coproporphyrin III + 3 H2O2 [RHEA:43436]
Member: coproporphyrin ferrochelatase (EC 4.99.1.9). Genes: cpfC (FRZ00_15990, A0A5N5W8L6), hemH (FRZ00_11395, A0A5N5W9W0)
  Fe-coproporphyrin III + 2 H(+) = coproporphyrin III + Fe(2+) [RHEA:49572]

Pathway: protoheme biosynthesis (porphyrin-containing compound metabolism) in Streptomyces mobaraensis.
